CTP biosynthesis via salvage pathway in Geobacillus genomosp. 3

Class: Pyrimidine metabolism. Proteins placed by automatic annotation (unreviewed entries).

Sub-pathway: CTP from cytidine
Step 1 of 3: uridine/cytidine kinase (EC 2.7.1.48). Genes: udk (M493_13210, S5Z1J5)
  cytidine + ATP = CMP + ADP + H(+) [RHEA:24674]
  uridine + ATP = UMP + ADP + H(+) [RHEA:16825]
